Metabolic network seed_Opt224308_1 of Bacillus subtilis (strain 168): one group of reactions.

- FACOAL140(ISO) (rxn05247): CoA + ATP + fa1 => diphosphate + AMP + fa1coa [cytoplasm]. Genes: peg.1027 or peg.1036 or peg.1720 or peg.1829 or peg.2859 or peg.417
- FACOAL150(anteiso) (rxn05248): CoA + ATP + fa4 => diphosphate + AMP + fa4coa [cytoplasm]. Genes: peg.1027 or peg.1036 or peg.1720 or peg.1829 or peg.2859 or peg.417
- FACOAL150(ISO) (rxn05249): CoA + ATP + fa3 => diphosphate + AMP + fa3coa [cytoplasm]. Genes: peg.1027 or peg.1036 or peg.1720 or peg.1829 or peg.2859 or peg.417
- FACOAL160(ISO) (rxn05250): CoA + ATP + fa6 => diphosphate + AMP + fa6coa [cytoplasm]. Genes: peg.1027 or peg.1036 or peg.1720 or peg.1829 or peg.2859 or peg.417
- FACOAL170(anteiso) (rxn05251): CoA + ATP + fa12 => diphosphate + AMP + fa12coa [cytoplasm]. Genes: peg.1027 or peg.1036 or peg.1720 or peg.1829 or peg.2859 or peg.417
- FACOAL170(ISO) (rxn05252): CoA + ATP + fa11 => diphosphate + AMP + fa11coa [cytoplasm]. Genes: peg.1027 or peg.1036 or peg.1720 or peg.1829 or peg.2859 or peg.417
- acyl-coenzyme A ligase (rxn09449): CoA + ATP + octadecanoate => octadecanoyl-CoA + diphosphate + AMP [cytoplasm]. Genes: peg.1027 or peg.1036 or peg.1720 or peg.1829 or peg.2859 or peg.417
- O-Succinylbenzoate:CoA ligase (AMP-forming) (rxn02831): 2-succinylbenzoate + CoA + ATP => diphosphate + AMP + 2-succinylbenzoyl-CoA [cytoplasm]. Genes: peg.3082
- Succinate:CoA ligase (ADP-forming) (rxn00285): succinyl-CoA + ADP + phosphate <=> CoA + ATP + succinate [cytoplasm]. Genes: peg.1611 and peg.1612
- Propionyladenylate:CoA propionyltransferase (rxn00675): CoA + propanoyl-AMP(1-) => propanoyl-CoA + AMP + H(+) [cytoplasm]. Genes: peg.2971
- ATP:propanoate adenylyltransferase (rxn00986): diphosphate + propanoyl-AMP(1-) => propanoate + ATP + H(+) [cytoplasm]. Genes: peg.2971
- Acetoacetate:CoA ligase (AMP-forming) (rxn00988): CoA + ATP + acetoacetate => acetoacetyl-CoA + diphosphate + AMP [cytoplasm]. Genes: peg.1829
- Propanoate:CoA ligase (ADP-forming) (rxn00669): propanoate + CoA + ATP <=> propanoyl-CoA + ADP + phosphate [cytoplasm]. Genes: peg.2971
- Acetate:CoA ligase (AMP-forming) (rxn00175): acetyl-CoA + diphosphate + AMP <=> CoA + ATP + acetate [cytoplasm]. Genes: peg.2971
- acyl-coenzyme A ligase (rxn05736): CoA + ATP + tetradecanoate => tetradecanoyl-CoA + diphosphate + AMP [cytoplasm]. Genes: peg.1027 or peg.1036 or peg.1720 or peg.1829 or peg.2859 or peg.417
- Palmitate:CoA ligase (AMP-forming) (rxn00947): hexadecanoate + CoA + ATP => hexadecanoyl-CoA + diphosphate + AMP [cytoplasm]. Genes: peg.1027 or peg.1036 or peg.1720 or peg.1829 or peg.2859 or peg.417
- 6-Carboxyhyxanoate:CoA ligase (AMP-forming) (rxn02296): CoA + ATP + heptanedioate => diphosphate + AMP + 6-carboxyhexanoyl-CoA [cytoplasm]. Genes: peg.3027
- ATP:2,3-dihydroxybenzoate adenylyltransferase (rxn01093): diphosphate + 2,3-dihydroxybenzoyl-5'-AMP <=> ATP + H(+) + 2,3-dihydroxybenzoate [cytoplasm]. Genes: peg.3204

Group: Ligases: forming carbon-sulfur bonds (EC 6.2)
